Cenpb
Organism: Mus musculus (translated from human by orthology)
Identifier: P27790
Protein name: Major centromere autoantigen B

Regulation collected from pathway and interaction resources:
- Foxm1 activates Cenpb [SPIKE, Wang; PMID 16314512, 17018632]
- Transcription factors without a cited paper, each regulates transcription of Cenpb: Foxm1 [TFe, DoRothEA confidence A]
- Binding partners, no direction known: Cenpb [HINT, HPRD; PMID 14522975]; Csnk2b [HINT, IntAct; PMID 35271311, 21900206]; Hand2 [HPRD, SPIKE; PMID 11812799, 16713569]; Parp1 [HPRD, SPIKE; PMID 12011073, 16713569]; Parp2 [HPRD, SPIKE; PMID 12217960, 16713569]